Organism: Lupinus albus
Source: MapMan bin assignment (PLAZA 5.0)

Genes assigned to this bin (1):
- Lalb_Chr23g0271121

MapMan bin: DNA damage response > base excision repair (BER) > oxoguanine DNA glycosylase (OGG1)
Identifier: 14.5.2
Parent bin: DNA damage response > base excision repair (BER)
